Biosynthesis of various plant secondary metabolites - Staphylococcus casei
KEGG pathway scaq00999
Organism: Staphylococcus casei (Prokaryotes > Bacteria > Bacilli > Staphylococcus)
Genes are placed on KEGG's reference pathway by orthology. The organism may not use every step.
Class: Metabolism > Biosynthesis of other secondary metabolites

[Reactions]
- L-Methionine => S-Adenosyl-L-methionine. Orthophosphate + Diphosphate + S-Adenosyl-L-methionine <=> ATP + L-Methionine + H2O (R00177, EC 2.5.1.6). Catalysed by S-adenosylmethionine synthetase: metK (QMO72_05335).
- 3-Dehydroshikimate => 3,5-Dehydroshikimate. 3-Dehydroshikimate + NADP+ <=> 3,5-Dehydroshikimate + NADPH + H+ (R12885, EC 1.1.1.25). Catalysed by shikimate dehydrogenase: aroE (QMO72_06590).
